Glyoxylate and dicarboxylate metabolism in Marinospirillum celere DSM 18438
Subsystem of EMBL GEMs Marinospirillum celere DSM 18438, a genome-scale metabolic model of Marinospirillum celere DSM 18438. It holds 3 reactions and 5 genes.
The model file names no subsystems; reactions are grouped by the subsystem or pathway that their identifiers have in BiGG, VMH, KEGG or MetaCyc, so a group may be only a fragment of its pathway.

- Glycolate + O2 -> Glyoxylate + Hydrogen peroxide in the cytosol. Glycolate oxidase (EC 1.1.3.15), encoded by WP_091961170.1 and WP_091961173.1 and WP_091961175.1.
- Glyoxylate + H2O + NAD+ -> 2 H+ + NADH + Oxalate in the cytosol. Glyoxylate oxidase, encoded by WP_091963022.1.
- Glycine + H2O + O2 -> Glyoxylate + Hydrogen peroxide + Ammonium in the cytosol. Glycine oxidase (EC 1.4.3.19, 1.4.3.3), encoded by WP_091965131.1.

Genes: WP_091963022.1, WP_091961170.1, WP_091961173.1, WP_091961175.1, WP_091965131.1